Pathway: Glycine, serine and threonine metabolism - Pseudoalteromonas carrageenovora
KEGG pathway pcar00260
Organism: Pseudoalteromonas carrageenovora (Prokaryotes > Bacteria > other Gammaproteobacteria > Pseudoalteromonas)
Projected from a reference pathway through KEGG orthologs, so not all of it need apply to this organism.
Class: Metabolism > Amino acid metabolism

[Threonine biosynthesis, aspartate => homoserine => threonine (module M00018, complete in this genome)]
(1) L-Aspartate => 4-Phospho-L-aspartate. ATP + L-Aspartate <=> ADP + 4-Phospho-L-aspartate (R00480, EC 2.7.2.4). Catalysed by aspartate kinase: PC2016_1272, PC2016_2644; bifunctional aspartokinase / homoserine dehydrogenase 1: PC2016_2545; bifunctional aspartokinase / homoserine dehydrogenase 2: PC2016_0338.
(2) 4-Phospho-L-aspartate => L-Aspartate 4-semialdehyde. L-Aspartate 4-semialdehyde + Orthophosphate + NADP+ <=> 4-Phospho-L-aspartate + NADPH + H+ (R02291, EC 1.2.1.11). Catalysed by aspartate-semialdehyde dehydrogenase: PC2016_2202, PC2016_3211.
(3) L-Aspartate 4-semialdehyde <=> L-Homoserine. L-Homoserine + NAD+ <=> L-Aspartate 4-semialdehyde + NADH + H+ (R01773, EC 1.1.1.3). Catalysed by bifunctional aspartokinase / homoserine dehydrogenase 1: PC2016_2545; bifunctional aspartokinase / homoserine dehydrogenase 2: PC2016_0338. Alternatively: L-Homoserine + NADP+ <=> L-Aspartate 4-semialdehyde + NADPH + H+ (R01775, EC 1.1.1.3). Catalysed by bifunctional aspartokinase / homoserine dehydrogenase 1: PC2016_2545; bifunctional aspartokinase / homoserine dehydrogenase 2: PC2016_0338.
(4) L-Homoserine => O-Phospho-L-homoserine. ATP + L-Homoserine <=> ADP + O-Phospho-L-homoserine (R01771, EC 2.7.1.39). Catalysed by homoserine kinase: PC2016_2544.
(5) O-Phospho-L-homoserine => L-Threonine. O-Phospho-L-homoserine + H2O <=> L-Threonine + Orthophosphate (R01466, EC 4.2.3.1). Catalysed by threonine synthase: PC2016_2543.

[Serine biosynthesis, glycerate-3P => serine (module M00020, complete in this genome)]
(1) 3-Phospho-D-glycerate <=> 3-Phosphonooxypyruvate. 3-Phospho-D-glycerate + NAD+ <=> 3-Phosphonooxypyruvate + NADH + H+ (R01513, EC 1.1.1.95). Catalysed by D-3-phosphoglycerate dehydrogenase / 2-oxoglutarate reductase: PC2016_0782.
(2) 3-Phosphonooxypyruvate <=> O-Phospho-L-serine. O-Phospho-L-serine + 2-Oxoglutarate <=> 3-Phosphonooxypyruvate + L-Glutamate (R04173, EC 2.6.1.52). Catalysed by phosphoserine aminotransferase: PC2016_1487.
(3) O-Phospho-L-serine => L-Serine. O-Phospho-L-serine + H2O <=> L-Serine + Orthophosphate (R00582, EC 3.1.3.3). Catalysed by phosphoserine phosphatase: PC2016_0778.

[Betaine biosynthesis, choline => betaine (module M00555, complete in this genome)]
(1) Choline => Betaine aldehyde. Choline + Acceptor <=> Betaine aldehyde + Reduced acceptor (R01025, EC 1.1.99.1). Catalysed by choline dehydrogenase: PC2016_3334.
(2) Betaine aldehyde => Betaine. Betaine aldehyde + NAD+ + H2O <=> Betaine + NADH + 2 H+ (R02565, EC 1.2.1.8). Catalysed by betaine-aldehyde dehydrogenase: PC2016_3333. Alternatively: Betaine aldehyde + NADP+ + H2O <=> Betaine + NADPH + 2 H+ (R02566, EC 1.2.1.8). Catalysed by betaine-aldehyde dehydrogenase: PC2016_3333.

[Glycine cleavage system (module M00621, complete in this genome)]
(1) Glycine + Lipoylprotein <=> [Protein]-S8-aminomethyldihydrolipoyllysine + CO2 (R03425, EC 1.4.4.2). Catalysed by glycine cleavage system P protein (glycine dehydrogenase): PC2016_0620.
(2) [Protein]-S8-aminomethyldihydrolipoyllysine + Tetrahydrofolate <=> Dihydrolipoylprotein + 5,10-Methylenetetrahydrofolate + Ammonia (R04125, EC 2.1.2.10). Catalysed by glycine cleavage system T protein (aminomethyltransferase): PC2016_0618.
(3) Dihydrolipoylprotein => Lipoylprotein. Dihydrolipoylprotein + NAD+ <=> Lipoylprotein + NADH + H+ (R03815, EC 1.8.1.4). Catalysed by dihydrolipoyl dehydrogenase: PC2016_2392, PC2016_2785.
(4) From the substrate of step 2: Glycine + Tetrahydrofolate => Ammonia + 5,10-Methylenetetrahydrofolate. Glycine + Tetrahydrofolate + NAD+ <=> 5,10-Methylenetetrahydrofolate + Ammonia + CO2 + NADH + H+ (R01221, EC 1.4.1.27). Catalysed by glycine cleavage system P protein (glycine dehydrogenase): PC2016_0620; dihydrolipoyl dehydrogenase: PC2016_2392, PC2016_2785; glycine cleavage system T protein (aminomethyltransferase): PC2016_0618; glycine cleavage system H protein: PC2016_0619.

[Further reactions]
  Glycine <=> L-Serine. 5,10-Methylenetetrahydrofolate + Glycine + H2O <=> Tetrahydrofolate + L-Serine (R00945, EC 2.1.2.1). Catalysed by glycine hydroxymethyltransferase: PC2016_2542.
  L-Serine => Pyruvate. L-Serine <=> Pyruvate + Ammonia (R00220, EC 4.3.1.17, 4.3.1.19). Catalysed by L-serine dehydratase: PC2016_1189; threonine dehydratase: PC2016_0292.
  L-Threonine <=> Glycine. L-Threonine <=> Glycine + Acetaldehyde (R00751, EC 4.1.2.48). Catalysed by threonine aldolase: PC2016_3457.
  Glycine <=> L-2-Amino-3-oxobutanoic acid. Acetyl-CoA + Glycine <=> CoA + L-2-Amino-3-oxobutanoic acid (R00371, EC 2.3.1.29). Catalysed by glycine C-acetyltransferase: PC2016_2503.
  Glycine <=> L-Allothreonine. L-Allothreonine <=> Glycine + Acetaldehyde (R06171, EC 4.1.2.48). Catalysed by threonine aldolase: PC2016_3457.
  L-Threonine => 2-Oxobutanoate. L-Threonine <=> 2-Oxobutanoate + Ammonia (R00996, EC 4.3.1.19). Catalysed by threonine dehydratase: PC2016_0292.
  L-Threonine => L-2-Amino-3-oxobutanoic acid. L-Threonine + NAD+ <=> L-2-Amino-3-oxobutanoic acid + NADH + H+ (R01465, EC 1.1.1.103). Catalysed by threonine 3-dehydrogenase: PC2016_2502.
  L-Serine => Phosphatidylserine. CDP-diacylglycerol + L-Serine <=> CMP + Phosphatidylserine (R01800, EC 2.7.8.8). Catalysed by CDP-diacylglycerol---serine O-phosphatidyltransferase: PC2016_1798.
  L-Serine => L-Tryptophan. L-Serine + Indoleglycerol phosphate <=> L-Tryptophan + D-Glyceraldehyde 3-phosphate + H2O (R02722, EC 4.2.1.20). Catalysed by tryptophan synthase alpha chain: PC2016_1339; tryptophan synthase beta chain: PC2016_1340.
  D-Glycerate <=> Hydroxypyruvate. D-Glycerate + NAD+ <=> Hydroxypyruvate + NADH + H+ (R01388, EC 1.1.1.29, 1.1.1.81). Catalysed by glycerate dehydrogenase: PC2016_2742; glyoxylate/hydroxypyruvate reductase: PC2016_2321.
  D-Glycerate <=> Hydroxypyruvate. D-Glycerate + NADP+ <=> Hydroxypyruvate + NADPH + H+ (R01392, EC 1.1.1.79, 1.1.1.81). Catalysed by glyoxylate/hydroxypyruvate reductase: PC2016_2321.
  D-Glycerate => 3-Phospho-D-glycerate. ATP + D-Glycerate <=> ADP + 3-Phospho-D-glycerate (R01514, EC 2.7.1.31). Catalysed by D-glycerate 3-kinase: PC2016_3361.
  2-Phospho-D-glycerate <=> 3-Phospho-D-glycerate (R01518, EC 5.4.2.12). Catalysed by 2,3-bisphosphoglycerate-independent phosphoglycerate mutase: PC2016_2808.

[Modules complete in this genome]
  Serine biosynthesis, glycerate-3P => serine (M00020)
  Threonine biosynthesis, aspartate => homoserine => threonine (M00018)
  Betaine biosynthesis, choline => betaine (M00555)
  Glycine cleavage system (M00621)
